Organism: Poecilia reticulata. Proteins placed by automatic annotation (unreviewed entries).

Sub-pathway: glutaryl-CoA from L-lysine
Step 1 of 6: saccharopine dehydrogenase (NADP(+), L-lysine-forming) (EC 1.5.1.8); saccharopine dehydrogenase (NAD(+), L-glutamate-forming) (EC 1.5.1.9). Genes: ENSPREG00000007411.1 (A0A3P9NN69)
  L-saccharopine + NADP(+) + H2O = L-lysine + 2-oxoglutarate + NADPH + H(+) [RHEA:19373]
  L-saccharopine + NAD(+) + H2O = (S)-2-amino-6-oxohexanoate + L-glutamate + NADH + H(+) [RHEA:24520]
Step 1 of 6: saccharopine dehydrogenase (NAD(+), L-glutamate-forming) (EC 1.5.1.9); saccharopine dehydrogenase (NADP(+), L-lysine-forming) (EC 1.5.1.8). Genes: ENSPREG00000007411.1 (A0A3P9NN17)
  L-saccharopine + NAD(+) + H2O = (S)-2-amino-6-oxohexanoate + L-glutamate + NADH + H(+) [RHEA:24520]
  L-saccharopine + NADP(+) + H2O = L-lysine + 2-oxoglutarate + NADPH + H(+) [RHEA:19373]

Not placed at a step:
Other members. Genes: ENSPREG00000007411.1 (A0A3P9NNH3), ENSPREG00000009199.1 (A0A3P9NVT8), ENSPREG00000019575.1 (A0A3P9Q450)

Pathway: L-lysine degradation via saccharopine pathway (amino-acid degradation) in Poecilia reticulata.
